# Cyanoamino acid metabolism - Castellaniella defragrans
KEGG pathway cdn00460
Organism: Castellaniella defragrans (Prokaryotes > Bacteria > Betaproteobacteria > Castellaniella)
Projected from a reference pathway through KEGG orthologs, so not all of it need apply to this organism.
Class: Metabolism > Metabolism of other amino acids

[Reactions]
* L-Asparagine => L-Aspartate. L-Asparagine + H2O <=> L-Aspartate + Ammonia (R00485, EC 3.5.1.1). Catalysed by L-asparaginase: BN940_03081.
* 3-Cyano-L-alanine => gamma-Glutamyl-beta-cyanoalanine. 3-Cyano-L-alanine + L-Glutamate <=> gamma-Glutamyl-beta-cyanoalanine + H2O (R03970, EC 2.3.2.2). Catalysed by gamma-glutamyltranspeptidase / glutathione hydrolase: BN940_00576.
* 3-Aminopropiononitrile => gamma-Glutamyl-beta-aminopropiononitrile. 3-Aminopropiononitrile + L-Glutamate <=> gamma-Glutamyl-beta-aminopropiononitrile + H2O (R03971, EC 2.3.2.2). Catalysed by gamma-glutamyltranspeptidase / glutathione hydrolase: BN940_00576.
* Glycine <=> L-Serine. 5,10-Methylenetetrahydrofolate + Glycine + H2O <=> Tetrahydrofolate + L-Serine (R00945, EC 2.1.2.1). Catalysed by glycine hydroxymethyltransferase: BN940_07831, BN940_17616.
